Organism: Ktedonosporobacter rubrisoli. Proteins placed by automatic annotation (unreviewed entries).

Sub-pathway: (S)-malate from isocitrate
Step 2 of 2: malate synthase (EC 2.3.3.9). Genes: aceB (EPA93_38060, A0A4P6JZX5)
  glyoxylate + acetyl-CoA + H2O = (S)-malate + CoA + H(+) [RHEA:18181]

Pathway: glyoxylate cycle (carbohydrate metabolism) in Ktedonosporobacter rubrisoli.
